One subsystem of AGORA2 Geobacillus vulcani PSS1, a genome-scale metabolic model of Geobacillus vulcani PSS1, version 2.01: 10 reactions and 16 genes.
Reactions are grouped by the subsystem they have in other AGORA2 strains.

1. Acetyl Coenzyme A C-Acetyltransferase, EC 2.3.1.9
   2 Acetyl-CoA <=> Acetoacetyl-CoA + CoA  (cytoplasm)
   Genes: g.241237.CDS.1252 or g.241237.CDS.2778 or g.241237.CDS.3332 or g.241237.CDS.3108 or g.241237.CDS.3118 or g.241237.CDS.1216 or g.241237.CDS.926 or g.241237.CDS.1216 or g.241237.CDS.926 or g.241237.CDS.3118 or g.241237.CDS.2778 or g.241237.CDS.3108 or g.241237.CDS.3332

2. anthranilate synthase, EC 4.1.3.27
   chorismate + L-glutamine => anthranilate + L-glutamate + H+ + Pyruvate  (cytoplasm)
   Genes: g.241237.CDS.1532 and g.241237.CDS.2425

3. anthranilate phosphoribosyltransferase, EC 2.4.2.18
   anthranilate + 5-Phospho-alpha-D-ribose 1-diphosphate => Diphosphate + N-(5-Phospho-D-ribosyl)anthranilate  (cytoplasm)
   Genes: g.241237.CDS.2562

4. phosphoribosylanthranilate isomerase, EC 5.3.1.24
   N-(5-Phospho-D-ribosyl)anthranilate <=> 1-(2-Carboxyphenylamino)-1-deoxy-D-ribulose 5-phosphate  (cytoplasm)
   Genes: g.241237.CDS.2846

5. indole-3-glycerol-phosphate synthase, EC 4.1.1.48
   1-(2-Carboxyphenylamino)-1-deoxy-D-ribulose 5-phosphate + H+ => C-(3-Indolyl)-glycerol 3-phosphate + CO2 + H2O  (cytoplasm)
   Genes: g.241237.CDS.2407

6. tryptophan synthase (indoleglycerol phosphate), EC 4.2.1.20
   C-(3-Indolyl)-glycerol 3-phosphate + L-serine => Glyceraldehyde 3-phosphate + H2O + L-tryptophan  (cytoplasm)
   Genes: (g.241237.CDS.2662 and g.241237.CDS.2647) or g.241237.CDS.2366

7. Tryptophan 2-monooxygenase, EC 1.13.12.3
   O2 + L-tryptophan => CO2 + H2O + Indole-3-acetamide  (cytoplasm)
   Genes: g.241237.CDS.389

8. tryptophan synthase (indoleglycerol phosphate), EC 4.1.2.8, 4.2.1.20
   C-(3-Indolyl)-glycerol 3-phosphate => Glyceraldehyde 3-phosphate + Indole  (cytoplasm)
   Genes: (g.241237.CDS.2662 and g.241237.CDS.2647) or g.241237.CDS.2366

9. tryptophan synthase (indole), EC 4.2.1.122, 4.2.1.20
   Indole + L-serine => H2O + L-tryptophan  (cytoplasm)
   Genes: (g.241237.CDS.2662 and g.241237.CDS.2647) or g.241237.CDS.2366

10. anthranilate synthase 2, EC 4.1.3.27
   chorismate + Ammonium => anthranilate + H2O + H+ + Pyruvate  (cytoplasm)
   Genes: g.241237.CDS.1532 and g.241237.CDS.2425

Subsystem: Tryptophan metabolism